Glycolysis in Saccharopolyspora phatthalungensis

Class: Carbohydrate degradation. Proteins placed by automatic annotation (unreviewed entries).

Sub-pathway: D-glyceraldehyde 3-phosphate and glycerone phosphate from D-glucose
Step 2 of 4: glucose-6-phosphate isomerase (EC 5.3.1.9). Genes: pgi (BJ970_000222, A0A840Q1M2)
  alpha-D-glucose 6-phosphate = beta-D-fructose 6-phosphate [RHEA:11816]
Step 3 of 4: diphosphate--fructose-6-phosphate 1-phosphotransferase (EC 2.7.1.90). Genes: pfp (BJ970_003764, A0A840Q8R0)
  beta-D-fructose 6-phosphate + diphosphate = beta-D-fructose 1,6-bisphosphate + phosphate + H(+) [RHEA:13613]
Step 4 of 4: fructose-bisphosphate aldolase (EC 4.1.2.13). Genes: BJ970_002017 (A0A840QC75)
  beta-D-fructose 1,6-bisphosphate = D-glyceraldehyde 3-phosphate + dihydroxyacetone phosphate [RHEA:14729]

Sub-pathway: D-glyceraldehyde 3-phosphate from glycerone phosphate
Step 1 of 1: triose-phosphate isomerase (EC 5.3.1.1). Genes: tpiA (BJ970_000233, A0A840Q1T4)
  D-glyceraldehyde 3-phosphate = dihydroxyacetone phosphate [RHEA:18585]

Sub-pathway: pyruvate from D-glyceraldehyde 3-phosphate
Step 2 of 5: phosphoglycerate kinase (EC 2.7.2.3). Genes: pgk (BJ970_000234, A0A840PY68), BJ970_007102 (A0A840QKU9)
  (2R)-3-phosphoglycerate + ATP = (2R)-3-phospho-glyceroyl phosphate + ADP [RHEA:14801]
Step 3 of 5: phosphoglycerate mutase (2,3-diphosphoglycerate-dependent) (EC 5.4.2.11); phosphoglycerate mutase (2,3-diphosphoglycerate-independent) (EC 5.4.2.12). Genes: gpmA (BJ970_002150, A0A840Q277)
  (2R)-2-phosphoglycerate = (2R)-3-phosphoglycerate [RHEA:15901]
Step 4 of 5: phosphopyruvate hydratase (EC 4.2.1.11). Genes: eno (BJ970_001120, A0A840PZ66)
  (2R)-2-phosphoglycerate = phosphoenolpyruvate + H2O [RHEA:10164]
Step 5 of 5: pyruvate kinase (EC 2.7.1.40). Genes: BJ970_003327 (A0A840QFC7)
  pyruvate + ATP = phosphoenolpyruvate + ADP + H(+) [RHEA:18157]
